L-ascorbate biosynthesis in Cicer arietinum

Class: Cofactor biosynthesis. Proteins placed by automatic annotation (unreviewed entries).

Member: L-gulonolactone oxidase (EC 1.1.3.8). Genes: LOC101495962 (A0A1S2XUT8), LOC101505780 (A0A1S2Y2S8), LOC101507144 (A0A1S2YVJ3)
  L-gulono-1,4-lactone + O2 = L-ascorbate + H2O2 + H(+) [RHEA:32363]
Other members. Genes: LOC101498593 (A0A1S2Z5R8)
